L-valine degradation in Arthrobacter cupressi

Class: Amino-acid degradation. Proteins placed by automatic annotation (unreviewed entries).

Member: 3-hydroxyisobutyrate dehydrogenase (EC 1.1.1.31). Genes: SAMN05216555_10950 (A0A1G8SKE5)
  3-hydroxy-2-methylpropanoate + NAD(+) = 2-methyl-3-oxopropanoate + NADH + H(+) [RHEA:17681]
